UMP biosynthesis via de novo pathway in Streptococcus parasanguinis ATCC 15912

Class: Pyrimidine metabolism. Proteins placed by automatic annotation (unreviewed entries).

Sub-pathway: (S)-dihydroorotate from bicarbonate
Step 1 of 3: carbamoyl-phosphate synthase (glutamine-hydrolyzing) (EC 6.3.5.5); glutaminase (EC 3.5.1.2). Genes: carA (HMPREF0833_10609, F8DHM3)
  hydrogencarbonate + L-glutamine + 2 ATP + H2O = carbamoyl phosphate + L-glutamate + 2 ADP + phosphate + 2 H(+) [RHEA:18633]
  L-glutamine + H2O = L-glutamate + NH4(+) [RHEA:15889]
Step 2 of 3: aspartate carbamoyltransferase (EC 2.1.3.2). Genes: pyrB (HMPREF0833_10610, F8DHM4)
  carbamoyl phosphate + L-aspartate = N-carbamoyl-L-aspartate + phosphate + H(+) [RHEA:20013]
Step 3 of 3: dihydroorotase (EC 3.5.2.3). Genes: pyrC (HMPREF0833_10424, F8DGK4)
  (S)-dihydroorotate + H2O = N-carbamoyl-L-aspartate + H(+) [RHEA:24296]

Sub-pathway: orotate from (S)-dihydroorotate (NAD(+) route)
Step 1 of 1: dihydroorotate dehydrogenase (NAD(+)) (EC 1.3.1.14). Genes: pyrD (HMPREF0833_10417, F8DGJ7)
  (S)-dihydroorotate + NAD(+) = orotate + NADH + H(+) [RHEA:13513]
  (S)-dihydroorotate + A = orotate + AH2 [RHEA:18073]

Sub-pathway: UMP from orotate
Step 1 of 2: orotate phosphoribosyltransferase (EC 2.4.2.10). Genes: pyrE (HMPREF0833_10419, F8DGJ9)
  orotidine 5'-phosphate + diphosphate = orotate + 5-phospho-alpha-D-ribose 1-diphosphate [RHEA:10380]
Step 2 of 2: orotidine-5'-phosphate decarboxylase (EC 4.1.1.23). Genes: pyrF (HMPREF0833_10418, F8DGJ8)
  orotidine 5'-phosphate + H(+) = UMP + CO2 [RHEA:11596]

Not placed at a step:
Member: dihydroorotate oxidase (fumarate) (EC 1.3.98.1). Genes: pyrD (HMPREF0833_11208, F8DK87)
  (S)-dihydroorotate + fumarate = orotate + succinate [RHEA:30059]
  (S)-dihydroorotate + A = orotate + AH2 [RHEA:18073]
Other members. Genes: pyrK (HMPREF0833_10416, F8DGJ6)
